One subsystem of EMBL GEMs Mycobacterium lacus DSM 44577, a genome-scale metabolic model of Mycobacterium lacus DSM 44577: 3 reactions and 5 genes.
The model file names no subsystems; reactions are grouped by the subsystem or pathway that their identifiers have in BiGG, VMH, KEGG or MetaCyc, so a group may be only a fragment of its pathway.

reaction | equation | compartment | EC | gene rule | PMID
L-alanine dehydrogenase | L-Alanine + H2O + Nicotinamide adenine dinucleotide => H+ + Nicotinamide adenine dinucleotide - reduced + Ammonium + Pyruvate | cytosol | 1.4.1.1 | WP_085158209.1 | -
Pyridoxal-5-phosphate synthase | Glyceraldehyde 3-phosphate + L-Glutamine + Alpha-D-Ribose 5-phosphate => L-Glutamate + H+ + 3 H2O + Phosphate + Pyridoxal 5'-phosphate | cytosol | - | WP_085156816.1 and WP_085156822.1 | -
Ornithine transacetylase | N2-Acetyl-L-ornithine + L-Glutamate <=> N-Acetyl-L-glutamate + Ornithine | cytosol | 2.3.1.35 | WP_085159411.1 or WP_085160907.1 | -

Subsystem: Amino Acid Metabolism